Streptomycin biosynthesis in Acinetobacter bereziniae
Subsystem of Acinetobacter_bereziniae_strain_XH901_SEED_model (emmamglass/reconstructor), a genome-scale metabolic model of Acinetobacter bereziniae. It holds 5 reactions and 2 genes.
The model file names no subsystems; reactions are grouped by the subsystem or pathway that their identifiers have in BiGG, VMH, KEGG or MetaCyc, so a group may be only a fragment of its pathway.

reaction | equation | compartment | EC | gene rule | PMID
rxn00883_c0: 1D myo Inositol 3 phosphate phosphohydrolase | H2O + Inositol 3-phosphate → Phosphate + L-Inositol | cytosol_0 | 3.1.3.25 | fig|106648.24.peg.433 | -
rxn01675_c0: dTTP:alpha-D-glucose-1-phosphate thymidylyltransferase | Glucose-1-phosphate + TTP → PPi + dTDPglucose | cytosol_0 | 2.7.7.24 | unknown gene | -
rxn01997_c0: dTDPglucose 4,6-hydro-lyase | dTDPglucose → H2O + dTDP-4-oxo-6-deoxy-D-glucose | cytosol_0 | 4.2.1.46 | fig|106648.24.peg.773 | -
rxn02000_c0: dTDP-4-dehydro-6-deoxy-D-glucose 3,5-epimerase | dTDP-4-oxo-6-deoxy-D-glucose → dTDP-4-oxo-L-rhamnose | cytosol_0 | 5.1.3.13 | unknown gene | -
rxn02003_c0: dTDP-6-deoxy-L-mannose:NADP+ 4-oxidoreductase | H+ + dTDP-4-oxo-L-rhamnose + NADPH → NADP + dTDP-rhamnose | cytosol_0 | 1.1.1.133 | unknown gene | -

Genes: fig|106648.24.peg.773, fig|106648.24.peg.433